Organism: Paraburkholderia phytofirmans PsJN. Proteins placed by automatic annotation (unreviewed entries).

Sub-pathway: iminoaspartate from L-aspartate (dehydrogenase route)
Step 1 of 1: aspartate dehydrogenase (EC 1.4.1.21). Genes: nadX (Bphyt_7066, B2TA52)
  L-aspartate + NADP(+) + H2O = oxaloacetate + NH4(+) + NADPH + H(+) [RHEA:11784]
  L-aspartate + NAD(+) + H2O = oxaloacetate + NH4(+) + NADH + H(+) [RHEA:11788]

Sub-pathway: iminoaspartate from L-aspartate (oxidase route)
Step 1 of 1: L-aspartate oxidase (EC 1.4.3.16). Genes: Bphyt_3151 (B2T6H9)
  L-aspartate + O2 = iminosuccinate + H2O2 [RHEA:25876]

Sub-pathway: nicotinate D-ribonucleotide from nicotinate
Step 1 of 1: nicotinate phosphoribosyltransferase (EC 6.3.4.21). Genes: pncB (Bphyt_2932, B2T5W2)
  5-phospho-alpha-D-ribose 1-diphosphate + nicotinate + ATP + H2O = nicotinate beta-D-ribonucleotide + ADP + phosphate + diphosphate [RHEA:36163]

Sub-pathway: quinolinate from L-kynurenine
Step 2 of 3: kynureninase (EC 3.7.1.3). Genes: kynU (Bphyt_1473, B2T2S7)
  L-kynurenine + H2O = anthranilate + L-alanine + H(+) [RHEA:16813]
  3-hydroxy-L-kynurenine + H2O = 3-hydroxyanthranilate + L-alanine + H(+) [RHEA:25143]
Step 2 of 3: kynureninase (EC 3.7.1.3). Genes: kynU (Bphyt_3228, B2SY85)
  3-hydroxy-L-kynurenine + H2O = 3-hydroxyanthranilate + L-alanine + H(+) [RHEA:25143]
  L-kynurenine + H2O = anthranilate + L-alanine + H(+) [RHEA:16813]

Sub-pathway: quinolinate from iminoaspartate
Step 1 of 1: quinolinate synthase (EC 2.5.1.72). Genes: nadA (Bphyt_3153, B2T6I1)
  iminosuccinate + dihydroxyacetone phosphate = quinolinate + phosphate + 2 H2O + H(+) [RHEA:25888]

Sub-pathway: nicotinate D-ribonucleotide from quinolinate
Step 1 of 1: nicotinate-nucleotide diphosphorylase (carboxylating) (EC 2.4.2.19). Genes: Bphyt_3152 (B2T6I0)
  nicotinate beta-D-ribonucleotide + CO2 + diphosphate = quinolinate + 5-phospho-alpha-D-ribose 1-diphosphate + 2 H(+) [RHEA:12733]

Sub-pathway: deamido-NAD(+) from nicotinate D-ribonucleotide
Step 1 of 1: nicotinate-nucleotide adenylyltransferase (EC 2.7.7.18). Genes: nadD (Bphyt_1298, B2T2A2)
  nicotinate beta-D-ribonucleotide + ATP + H(+) = deamido-NAD(+) + diphosphate [RHEA:22860]

Sub-pathway: NAD(+) from deamido-NAD(+) (L-Gln route)
Step 1 of 1: NAD(+) synthase (glutamine-hydrolyzing) (EC 6.3.5.1). Genes: nadE (Bphyt_1117, B2T1H6)
  deamido-NAD(+) + L-glutamine + ATP + H2O = L-glutamate + AMP + diphosphate + NAD(+) + H(+) [RHEA:24384]

Pathway: NAD(+) biosynthesis (cofactor biosynthesis) in Paraburkholderia phytofirmans PsJN.
